LPS lipid A biosynthesis in Burkholderia pseudomallei 1026b

Class: Bacterial outer membrane biogenesis. Proteins placed by automatic annotation (unreviewed entries).

Member: glucosamine-1-phosphate N-acetyltransferase (EC 2.3.1.157); UDP-N-acetylglucosamine diphosphorylase (EC 2.7.7.23). Genes: glmU (BP1026B_I3195, A0A0H3HTZ6)
  alpha-D-glucosamine 1-phosphate + acetyl-CoA = N-acetyl-alpha-D-glucosamine 1-phosphate + CoA + H(+) [RHEA:13725]
  N-acetyl-alpha-D-glucosamine 1-phosphate + UTP + H(+) = UDP-N-acetyl-alpha-D-glucosamine + diphosphate [RHEA:13509]
Member: UDP-3-O-(3-hydroxymyristoyl)glucosamine N-acyltransferase (EC 2.3.1.191). Genes: lpxD (BP1026B_I1246, A0A0H3HPB3)
  a UDP-3-O-[(3R)-3-hydroxyacyl]-alpha-D-glucosamine + a (3R)-hydroxyacyl-[ACP] = a UDP-2-N,3-O-bis[(3R)-3-hydroxyacyl]-alpha-D-glucosamine + holo-[ACP] + H(+) [RHEA:53836]
Member: lipid-A-disaccharide synthase (EC 2.4.1.182). Genes: lpxB (BP1026B_I1250, A0A0H3HIZ7)
  a lipid X + a UDP-2-N,3-O-bis[(3R)-3-hydroxyacyl]-alpha-D-glucosamine = a lipid A disaccharide + UDP + H(+) [RHEA:67828]
